Central Metabolism in Streptomyces pristinaespiralis HCCB 10218
Subsystem of EMBL GEMs Streptomyces pristinaespiralis HCCB 10218, a genome-scale metabolic model of Streptomyces pristinaespiralis HCCB 10218. It holds 6 reactions and 10 genes.
The model file names no subsystems; reactions are grouped by the subsystem or pathway that their identifiers have in BiGG, VMH, KEGG or MetaCyc, so a group may be only a fragment of its pathway.

1. Fumarate reductase / succinate dehydrogenase (irreversible) (periplasmic, membrane potential dissipating)
   Menaquinone 8 [cytosol] + Succinate [cytosol] + 2 H+ [periplasm] => Fumarate [cytosol] + 2 H+ [cytosol] + Menaquinol 8 [cytosol]
   Genes: H3L99_RS33185 [WP_005308416_1] and H3L99_RS33180 [WP_005308418_1] and H3L99_RS33175 [WP_005308421_1]

2. Glycerol-3-phosphate dehydrogenase (FAD), EC 1.1.99.5
   FAD + Glycerol 3-phosphate => Dihydroxyacetone phosphate + FADH2  (cytosol)
   Genes: H3L99_RS07285 [WP_005319499_1]

3. Gamma-hydroxybutyrate dehydrogenase (NADPH), EC 1.1.1.-, 1.1.1.
   H+ + NADPH + Succinic semialdehyde <=> Gamma-hydroxybutyrate + NADP+  (cytosol)
   Genes: WP_005321168.1

4. Isobutyryl-CoA mutase, EC 5.4.99.13
   Butanoyl-CoA <=> Isobutyryl-CoA  (cytosol)
   Genes: WP_005313035.1 and H3L99_RS21575 [WP_005313282_1]

5. Inositol 2-dehydrogenase, EC 1.1.1.18
   Myo-Inositol + NAD+ => H+ + NADH + 2-Inosose  (cytosol)
   Genes: H3L99_RS30720 [WP_005309344_1] or H3L99_RS29860 [WP_005309748_1]

6. Pyruvate,phosphate dikinase., EC 2.7.9.1
   ATP + Phosphate + Pyruvate => AMP + H+ + Phosphoenolpyruvate + Diphosphate  (cytosol)
   Genes: ppdK [WP_005317973_1]